Fatty acid activation in Micromonospora cremea DSM 45599
Subsystem of EMBL GEMs Micromonospora cremea DSM 45599, a genome-scale metabolic model of Micromonospora cremea DSM 45599. It holds 3 reactions and 4 genes.
The model file names no subsystems; reactions are grouped by the subsystem or pathway that their identifiers have in BiGG, VMH, KEGG or MetaCyc, so a group may be only a fragment of its pathway.

- ATP + CoA + Hexadecanoate (n-C16:0) => AMP + Palmitoyl-CoA (n-C16:0CoA) + Diphosphate in the cytosol. Fatty acid  CoA ligase  hexadecanoate (EC 6.2.1.3), encoded by WP_074311436.1 or WP_074312973.1 or WP_074315807.1 or WP_084757815.1.
- ATP + CoA + Hexadecenoate (n-C16:1) => AMP + Hexadecenoyl-CoA (n-C16:1CoA) + Diphosphate in the cytosol. Fatty acid  CoA ligase  hexadecenoate, encoded by WP_084757815.1.
- ATP + CoA + Octadecenoate (n-C18:1) => AMP + Octadecenoyl-CoA (n-C18:1CoA) + Diphosphate in the cytosol. Fatty acid  CoA ligase  octadecenoate, encoded by WP_084757815.1.

Genes: WP_074311436.1, WP_074312973.1, WP_074315807.1, WP_084757815.1